EMBL GEMs Alicyclobacillus macrosporangiidus CPP55: Transport, extracellular
Organism: Alicyclobacillus macrosporangiidus CPP55
34 reactions and 25 genes.
The model file names no subsystems; reactions are grouped by the subsystem or pathway that their identifiers have in BiGG, VMH, KEGG or MetaCyc, so a group may be only a fragment of its pathway.

1. 4 aminobutyrate reversible transport in via proton symport
   4-Aminobutanoate [extracellular space] + H+ [extracellular space] <=> 4-Aminobutanoate [cytosol] + H+ [cytosol]
   Genes: WP_051663629.1

2. Acetoacetate transport via proton symport
   Acetoacetate [extracellular space] + H+ [extracellular space] <=> Acetoacetate [cytosol] + H+ [cytosol]
   Genes: WP_081841426.1

3. Acetaldehyde reversible transport
   Acetaldehyde [extracellular space] <=> Acetaldehyde [cytosol]
   Genes: none (spontaneous)

4. N-acetylneuraminate proton symport
   N-Acetylneuraminate [extracellular space] + H+ [extracellular space] => N-Acetylneuraminate [cytosol] + H+ [cytosol]
   Genes: WP_081841706.1

5. D arabinose reversible transport
   D Arabinose [extracellular space] <=> D Arabinose [cytosol]

6. L arganine reversible transport via proton symport
   L-Arginine [extracellular space] + H+ [extracellular space] => L-Arginine [cytosol] + H+ [cytosol]
   Genes: WP_051663624.1

7. Butyrate transport via proton symport, reversible
   Butyrate (n-C4:0) [extracellular space] + H+ [extracellular space] <=> Butyrate (n-C4:0) [cytosol] + H+ [cytosol]
   Genes: WP_081841426.1

8. Benzoate transport (diffusion)
   Benzoate [extracellular space] <=> Benzoate [cytosol]
   Genes: none (spontaneous)

9. Lysine/Cadaverine antiporter
   1,5-Diaminopentane [cytosol] + H+ [extracellular space] + L-Lysine [extracellular space] => H+ [cytosol] + L-Lysine [cytosol] + 1,5-Diaminopentane [extracellular space]

10. CO2 transporter via diffusion
   CO2 [extracellular space] <=> CO2 [cytosol]
   Genes: none (spontaneous)

11. D lactate transport via proton symport
   H+ [extracellular space] + D-Lactate [extracellular space] <=> H+ [cytosol] + D-Lactate [cytosol]
   Genes: WP_029423072.1 or WP_081841280.1

12. Deoxyribose transport via ABC system
   ATP [cytosol] + H2O [cytosol] + Deoxyribose [extracellular space] => ADP [cytosol] + H+ [cytosol] + Phosphate [cytosol] + Deoxyribose [cytosol]
   Genes: WP_029422394.1 and WP_029422399.1 and WP_029423448.1 and WP_081841483.1

13. Glyceraldehyde facilitated diffusion
   D-Glyceraldehyde [extracellular space] <=> D-Glyceraldehyde [cytosol]
   Genes: WP_081841521.1

14. Glycolate transport via proton symport, reversible
   Glycolate [extracellular space] + H+ [extracellular space] <=> Glycolate [cytosol] + H+ [cytosol]
   Genes: WP_029423072.1 or WP_081841280.1

15. Glycerol transport via channel
   Glycerol [cytosol] <=> Glycerol [extracellular space]
   Genes: WP_081841521.1

16. Guanine reversible transport via proton symport
   Guanine [extracellular space] + H+ [extracellular space] => Guanine [cytosol] + H+ [cytosol]
   Genes: WP_029422591.1

17. H2O transport via diffusion
   H2O [extracellular space] <=> H2O [cytosol]
   Genes: none (spontaneous)

18. H2St
   Hydrogen sulfide [extracellular space] <=> Hydrogen sulfide [cytosol]
   Genes: none (spontaneous)

19. Hypoxanthine reversible transport via proton symport
   H+ [extracellular space] + Hypoxanthine [extracellular space] => H+ [cytosol] + Hypoxanthine [cytosol]
   Genes: WP_029422591.1

20. Potassium reversible transport  via proton symport
   H+ [extracellular space] + Potassium [extracellular space] => H+ [cytosol] + Potassium [cytosol]
   Genes: WP_051663369.1 or (WP_051663368.1 and WP_051663369.1)

21. L lactate reversible transport via proton symport
   H+ [extracellular space] + L-Lactate [extracellular space] <=> H+ [cytosol] + L-Lactate [cytosol]
   Genes: WP_029423072.1 or WP_051663313.1 or WP_081841280.1

22. L lysine reversible transport via proton symport
   H+ [extracellular space] + L-Lysine [extracellular space] => H+ [cytosol] + L-Lysine [cytosol]
   Genes: WP_051663635.1

23. Sodium proton antiporter  HNA is 11
   Sodium [cytosol] + H+ [extracellular space] => H+ [cytosol] + Sodium [extracellular space]
   Genes: WP_081841271.1

24. Ammonia reversible transport
   Ammonium [extracellular space] <=> Ammonium [cytosol]
   Genes: WP_035462201.1 or WP_051663562.1 (can also be spontaneous)

25. O2 transport  diffusion
   O2 [extracellular space] <=> O2 [cytosol]
   Genes: none (spontaneous)

26. Phosphate reversible transport via symport
   H+ [extracellular space] + Phosphate [extracellular space] <=> H+ [cytosol] + Phosphate [cytosol]
   Genes: WP_029421830.1

27. Pantothenate reversible transport via proton symport
   H+ [extracellular space] + (R)-Pantothenate [extracellular space] <=> H+ [cytosol] + (R)-Pantothenate [cytosol]
   Genes: WP_029421238.1

28. L proline reversible transport via proton symport
   H+ [extracellular space] + L-Proline [extracellular space] <=> H+ [cytosol] + L-Proline [cytosol]
   Genes: WP_029420928.1

29. Putrescine/ornithine antiporter
   Ornithine [cytosol] + Putrescine [extracellular space] <=> Putrescine [cytosol] + Ornithine [extracellular space]
   Genes: WP_029422419.1

30. Pyruvate transport in via proton symport
   H+ [extracellular space] + Pyruvate [extracellular space] <=> H+ [cytosol] + Pyruvate [cytosol]
   Genes: WP_051663313.1

31. Spermidine transport out via proton antiport
   Spermidine [cytosol] + H+ [extracellular space] => H+ [cytosol] + Spermidine [extracellular space]
   Genes: WP_029422999.1

32. Thiamine transport in via proton symport
   H+ [extracellular space] + Thiamin [extracellular space] => H+ [cytosol] + Thiamin [cytosol]

33. Uracil transport via facilated diffusion
   Uracil [extracellular space] <=> Uracil [cytosol]
   Genes: WP_029422987.1

34. Urea transport via facilitate diffusion
   Urea [extracellular space] <=> Urea [cytosol]
   Genes: WP_081841521.1

Genes: WP_051663629.1, WP_081841426.1, WP_081841706.1, WP_051663624.1, WP_029423072.1, WP_081841280.1, WP_029422394.1, WP_029422399.1, WP_029423448.1, WP_081841483.1, WP_081841521.1, WP_029422591.1, WP_051663369.1, WP_051663368.1, WP_051663313.1, WP_051663635.1, WP_081841271.1, WP_035462201.1, WP_051663562.1, WP_029421830.1, WP_029421238.1, WP_029420928.1, WP_029422419.1, WP_029422999.1, WP_029422987.1